Organism: Miltoncostaea marina SCSIO 60955, genome GCF_018141525.1 (Actinomycetota); 10 of 18 orthologous groups of one pathway present.

- Pgi, Glucose-6-phosphate isomerase (COG0166; EC 5.3.1.9): ITJ85_RS04225 (WP_217915111.1, 541 aa), ITJ85_RS05165 (WP_217915288.1, 360 aa)
  alpha-D-glucose 6-phosphate = beta-D-fructose 6-phosphate
- PfkA, 6-phosphofructokinase, ATP- or PPi-dependent (COG0205; EC 2.7.1.11;EC 2.7.1.90): ITJ85_RS07225 (WP_217915681.1, 343 aa)
  beta-D-fructose 6-phosphate + ATP = beta-D-fructose 1,6-bisphosphate + ADP + H(+); beta-D-fructose 6-phosphate + diphosphate = beta-D-fructose 1,6-bisphosphate + phosphate + H(+)
- RbsK, 6-phosphofructokinase, ribokinase family (COG0524; EC 2.7.1.11): ITJ85_RS08130 (WP_217915856.1, 329 aa), ITJ85_RS14985 (WP_217913908.1, 279 aa)
  beta-D-fructose 6-phosphate + ATP = beta-D-fructose 1,6-bisphosphate + ADP + H(+)
- FbaB, Fructose bisphosphate aldolase, class IA (COG1830; EC 4.1.2.13): ITJ85_RS16440 (WP_217914188.1, 358 aa)
  beta-D-fructose 1,6-bisphosphate = D-glyceraldehyde 3-phosphate + dihydroxyacetone phosphate
- TpiA, Triosephosphate isomerase (COG0149; EC 5.3.1.1): ITJ85_RS11125 (WP_217913175.1, 250 aa)
  D-glyceraldehyde 3-phosphate = dihydroxyacetone phosphate
- GapA, Glyceraldehyde-3-phosphate dehydrogenase (COG0057; EC 1.2.1.12): ITJ85_RS04540 (WP_217915169.1, 422 aa), ITJ85_RS11135 (WP_217913176.1, 333 aa)
  D-glyceraldehyde 3-phosphate + phosphate + NAD(+) = (2R)-3-phospho-glyceroyl phosphate + NADH + H(+)
- Pgk, 3-phosphoglycerate kinase (COG0126; EC 2.7.2.3): ITJ85_RS11130 (WP_246496243.1, 398 aa)
  (2R)-3-phosphoglycerate + ATP = (2R)-3-phospho-glyceroyl phosphate + ADP
- GpmI, Phosphoglycerate mutase, BPG-independent (COG0696; EC 5.4.2.12): ITJ85_RS11120 (WP_217913174.1, 504 aa)
  (2R)-2-phosphoglycerate = (2R)-3-phosphoglycerate
- Eno, Enolase (COG0148; EC 4.2.1.11): ITJ85_RS04255 (WP_217915117.1, 425 aa)
  (2R)-2-phosphoglycerate = phosphoenolpyruvate + H2O
- PykF, Pyruvate kinase (COG0469; EC 2.7.1.40): ITJ85_RS02125 (WP_217914709.1, 482 aa), ITJ85_RS11080 (WP_217913166.1, 477 aa), ITJ85_RS13305 (WP_217913589.1, 195 aa), ITJ85_RS15470 (WP_217914000.1, 621 aa)
  pyruvate + ATP = phosphoenolpyruvate + ADP + H(+)
Not found in this genome: Glk (COG0837), Hxk (COG5026), OxdD (COG2140), Pfk2 (COG4809), Fba (COG0191), Fba1 (COG3588), GpmA (COG0588), ApgM (COG3635)

Pathway or system: Glycolysis.
